# Phytohormone action > ethylene > perception and signal transduction > EIN2-stabilizing factor (MHZ3)

Organism: Oryza brachyantha
Source: MapMan bin assignment (PLAZA 5.0)

Genes assigned to this bin (1):
- OB06G11130

Identifier: 11.5.2.7
Parent bin: Phytohormone action > ethylene > perception and signal transduction
